MapMan bin: Protein homeostasis > proteolysis > metallopeptidase activities > M48 families
Species: Cenchrus purpureus
Database: MapMan bin assignment (PLAZA 5.0)
Identifier: 19.4.5.5
Parent bin: Protein homeostasis > proteolysis > metallopeptidase activities
Child terms with annotated genes: Protein homeostasis > proteolysis > metallopeptidase activities > M48 families > zinc metalloprotease (PGM48) (2); Protein homeostasis > proteolysis > metallopeptidase activities > M48 families > zinc metalloprotease (STE24) (4); Protein homeostasis > proteolysis > metallopeptidase activities > M48 families > zinc metalloprotease (OMA1) (3)

Protein homeostasis > proteolysis > metallopeptidase activities > M48 families > zinc metalloprotease (PGM48) (2):
GWHGAORA033206, GWHGAORA041758

Protein homeostasis > proteolysis > metallopeptidase activities > M48 families > zinc metalloprotease (STE24) (4):
- GWHGAORA024275
- GWHGAORA024808
- GWHGAORA059692
- GWHGAORA060237

Protein homeostasis > proteolysis > metallopeptidase activities > M48 families > zinc metalloprotease (OMA1) (3):
GWHGAORA025172, GWHGAORA025192, GWHGAORA060644
